Polypeptide chain elongation in Streptomyces typhae

Class: Protein biosynthesis. Proteins placed by automatic annotation (unreviewed entries).

Other members. Genes: efp (GPA10_22720, A0A6L6X1J9)
